# Redox homeostasis > glutathione-based redox regulation

Organism: Calamus simplicifolius
Source: MapMan bin assignment (PLAZA 5.0)

Redox homeostasis > glutathione-based redox regulation > glutathione biosynthesis (2):
CALSI_Maker00034913, CALSI_Maker00002618

Redox homeostasis > glutathione-based redox regulation > glutathione degradation (24):
CALSI_Maker00001385, CALSI_Maker00005592, CALSI_Maker00007137, CALSI_Maker00011449, CALSI_Maker00013425, CALSI_Maker00016243, CALSI_Maker00016476, CALSI_Maker00016766, CALSI_Maker00016958, CALSI_Maker00018270, CALSI_Maker00018273, CALSI_Maker00020547, CALSI_Maker00025535, CALSI_Maker00026119, CALSI_Maker00026822, CALSI_Maker00027171, CALSI_Maker00030212, CALSI_Maker00033885, CALSI_Maker00033994, CALSI_Maker00036656, CALSI_Maker00040272, CALSI_Maker00042131, CALSI_Maker00043308, CALSI_Maker00050328

Redox homeostasis > glutathione-based redox regulation > glutathione S-transferase activities (85):
CALSI_Maker00030879, CALSI_Maker00019316, CALSI_Maker00022367, CALSI_Maker00035650, CALSI_Maker00040760, CALSI_Maker00027743, CALSI_Maker00038930, CALSI_Maker00006005, CALSI_Maker00030568, CALSI_Maker00030567, CALSI_Maker00027736, CALSI_Maker00012679, CALSI_Maker00040026, CALSI_Maker00038925, CALSI_Maker00033299, CALSI_Maker00016563, CALSI_Maker00001193, CALSI_Maker00033335, CALSI_Maker00000499, CALSI_Maker00023845, CALSI_Maker00042230, CALSI_Maker00046851, CALSI_Maker00024395, CALSI_Maker00003470, CALSI_Maker00010634,
CALSI_Maker00003496, CALSI_Maker00048432, CALSI_Maker00028993, CALSI_Maker00024410, CALSI_Maker00034131, CALSI_Maker00021593, CALSI_Maker00040764, CALSI_Maker00001483, CALSI_Maker00016133, CALSI_Maker00027284, CALSI_Maker00033323, CALSI_Maker00023844, CALSI_Maker00037481, CALSI_Maker00043552, CALSI_Maker00032448, CALSI_Maker00046852, CALSI_Maker00040772, CALSI_Maker00000709, CALSI_Maker00017346, CALSI_Maker00019319, CALSI_Maker00000849, CALSI_Maker00001377, CALSI_Maker00048444, CALSI_Maker00010804, CALSI_Maker00010808,
CALSI_Maker00024174, CALSI_Maker00024409, CALSI_Maker00024401, CALSI_Maker00011752, CALSI_Maker00028972, CALSI_Maker00038932, CALSI_Maker00010869, CALSI_Maker00001253, CALSI_Maker00005314, CALSI_Maker00004513, CALSI_Maker00040766, CALSI_Maker00030569, CALSI_Maker00038944, CALSI_Maker00009232, CALSI_Maker00012094, CALSI_Maker00042447, CALSI_Maker00043971, CALSI_Maker00046865, CALSI_Maker00032458, CALSI_Maker00028987, CALSI_Maker00040761, CALSI_Maker00032875, CALSI_Maker00047830, CALSI_Maker00024372, CALSI_Maker00001185,
CALSI_Maker00017014, CALSI_Maker00031869, CALSI_Maker00050523, CALSI_Maker00032477, CALSI_Maker00033330, CALSI_Maker00040702, CALSI_Maker00033309, CALSI_Maker00012098, CALSI_Maker00028799, CALSI_Maker00035666

Identifier: 10.3
Parent bin: Redox homeostasis
Child terms with annotated genes: Redox homeostasis > glutathione-based redox regulation > glutathione biosynthesis (2); Redox homeostasis > glutathione-based redox regulation > glutathione degradation (24); Redox homeostasis > glutathione-based redox regulation > glutathione S-transferase activities (85)
